Ligand: crb
Organism: Drosophila melanogaster
Protein name: Protein crumbs

Receptors in cell-cell communication lists:
Ret: listed by FlyPhoneDB2; other; moderate rank; prediction
drl (Inactive tyrosine-protein kinase Drl): listed by FlyPhoneDB2; other; moderate rank; prediction